A KEGG organism pathway
Organism: Marisediminicola antarctica (Prokaryotes > Bacteria > Actinomycetota > Marisediminicola)
The steps and any description are KEGG's general ones. This genome's genes are matched to them by orthology.

Reactions:
* L-Glutamate => gamma-L-Glutamyl-L-cysteine. ATP + L-Glutamate + L-Cysteine <=> ADP + Orthophosphate + gamma-L-Glutamyl-L-cysteine (R00894, EC 6.3.2.2). Catalysed by glutamate---cysteine ligase / carboxylate-amine ligase: BHD05_14480.
* NADPH + Glutathione disulfide => NADP+ + Glutathione. 2 Glutathione + NADP+ <=> Glutathione disulfide + NADPH + H+ (R00115, EC 1.8.1.7). Catalysed by glutathione reductase (NADPH): BHD05_11100.
* Glutathione => Glutathione disulfide. Hydrogen peroxide + 2 Glutathione <=> Glutathione disulfide + 2 H2O (R00274, EC 1.11.1.9). Catalysed by glutathione peroxidase: BHD05_03440.
* Glutathione => Cys-Gly + L-Glutamate. Glutathione + H2O <=> Cys-Gly + L-Glutamate (R00494, EC 3.4.19.13). Catalysed by gamma-glutamyltranspeptidase / glutathione hydrolase: BHD05_06520.
* Cys-Gly => Glycine + L-Cysteine. Cys-Gly + H2O <=> L-Cysteine + Glycine (R00899, EC 3.4.11.1, 3.4.11.2). Catalysed by leucyl aminopeptidase: BHD05_09990; aminopeptidase N: BHD05_08730.
* Glutathione + L-Amino acid => (5-L-Glutamyl)-L-amino acid + Cys-Gly. Glutathione + L-Amino acid <=> Cys-Gly + (5-L-Glutamyl)-L-amino acid (R01262, EC 2.3.2.2). Catalysed by gamma-glutamyltranspeptidase / glutathione hydrolase: BHD05_06520.
* R-S-Glutathione => R-S-Cysteinylglycine + L-Glutamate. R-S-Glutathione + H2O <=> R-S-Cysteinylglycine + L-Glutamate (R03916, EC 2.3.2.2). Catalysed by gamma-glutamyltranspeptidase / glutathione hydrolase: BHD05_06520.
* R-S-Cysteinylglycine => S-Substituted L-cysteine + Glycine. R-S-Cysteinylglycine + H2O <=> S-Substituted L-cysteine + Glycine (R04951, EC 3.4.11.1, 3.4.11.2). Catalysed by leucyl aminopeptidase: BHD05_09990; aminopeptidase N: BHD05_08730.
* NADP+ => NADPH. Isocitrate + NADP+ <=> 2-Oxoglutarate + CO2 + NADPH + H+ (R00267, EC 1.1.1.42). Catalysed by isocitrate dehydrogenase: BHD05_05085.
* NADP+ => NADPH. 6-Phospho-D-gluconate + NADP+ <=> D-Ribulose 5-phosphate + CO2 + NADPH + H+ (R01528, EC 1.1.1.44). Catalysed by 6-phosphogluconate dehydrogenase: BHD05_06285.
* NADP+ => NADPH. beta-D-Glucose 6-phosphate + NADP+ <=> D-Glucono-1,5-lactone 6-phosphate + NADPH + H+ (R02736, EC 1.1.1.363, 1.1.1.49). Catalysed by glucose-6-phosphate 1-dehydrogenase: BHD05_09215, BHD05_10675.

This pathway is Glutathione metabolism - Marisediminicola antarctica.
KEGG pathway mant00480
Class: Metabolism > Metabolism of other amino acids
